Valine, leucine and isoleucine degradation - Clostridium sp. AWRP
KEGG pathway clos00280
Organism: Clostridium sp. AWRP (Prokaryotes > Bacteria > Clostridia > Clostridium)
Derived from the reference map by orthology, which does not show that the pathway is active here.
Class: Metabolism > Amino acid metabolism

Propanoyl-CoA metabolism, propanoyl-CoA => succinyl-CoA (module M00741, partly present)
1. Propanoyl-CoA => (S)-Methylmalonyl-CoA. Reaction R01859. No gene is listed for this step.
2. (S)-Methylmalonyl-CoA <=> (R)-Methylmalonyl-CoA. (R)-Methylmalonyl-CoA <=> (S)-Methylmalonyl-CoA (R02765, EC 5.1.99.1). Catalysed by methylmalonyl-CoA/ethylmalonyl-CoA epimerase: mce (DMR38_02865).
3. (R)-Methylmalonyl-CoA <=> Succinyl-CoA (R00833, EC 5.4.99.2). Catalysed by methylmalonyl-CoA mutase, N-terminal domain: DMR38_02850; methylmalonyl-CoA mutase, C-terminal domain: DMR38_02855.

Further reactions
L-Leucine <=> 4-Methyl-2-oxopentanoate. L-Leucine + 2-Oxoglutarate <=> 4-Methyl-2-oxopentanoate + L-Glutamate (R01090, EC 2.6.1.42). Catalysed by branched-chain amino acid aminotransferase: DMR38_04130, DMR38_04410.
Enzyme N6-(dihydrolipoyl)lysine => Enzyme N6-(lipoyl)lysine. Enzyme N6-(dihydrolipoyl)lysine + NAD+ <=> Enzyme N6-(lipoyl)lysine + NADH + H+ (R07618, EC 1.8.1.4). Catalysed by dihydrolipoyl dehydrogenase: lpdA (DMR38_18745).
(S)-2-Methylbutanoyl-CoA => 2-Methylbut-2-enoyl-CoA. (S)-2-Methylbutanoyl-CoA + Acceptor <=> 2-Methylbut-2-enoyl-CoA + Reduced acceptor (R03172, EC 1.3.8.1). Catalysed by butyryl-CoA dehydrogenase: DMR38_19655.
Acetyl-CoA <=> Acetoacetyl-CoA. 2 Acetyl-CoA <=> CoA + Acetoacetyl-CoA (R00238, EC 2.3.1.9). Catalysed by acetyl-CoA C-acetyltransferase: DMR38_14755.
2-Methylpropanoyl-CoA => 2-Methylprop-2-enoyl-CoA. 2-Methylpropanoyl-CoA + Acceptor <=> 2-Methylprop-2-enoyl-CoA + Reduced acceptor (R02661, EC 1.3.8.1). Catalysed by butyryl-CoA dehydrogenase: DMR38_19655.
(S)-3-Hydroxyisobutyrate <=> (S)-Methylmalonate semialdehyde. (S)-3-Hydroxyisobutyrate + NAD+ <=> (S)-Methylmalonate semialdehyde + NADH + H+ (R05066, EC 1.1.1.31). Catalysed by 3-hydroxyisobutyrate dehydrogenase: DMR38_04240.
L-Valine <=> 3-Methyl-2-oxobutanoic acid. L-Valine + 2-Oxoglutarate <=> 3-Methyl-2-oxobutanoic acid + L-Glutamate (R01214, EC 2.6.1.42). Catalysed by branched-chain amino acid aminotransferase: DMR38_04130, DMR38_04410.
L-Isoleucine <=> (S)-3-Methyl-2-oxopentanoic acid. L-Isoleucine + 2-Oxoglutarate <=> (S)-3-Methyl-2-oxopentanoic acid + L-Glutamate (R02199, EC 2.6.1.42). Catalysed by branched-chain amino acid aminotransferase: DMR38_04130, DMR38_04410.
L-3-Aminoisobutanoate <=> (S)-Methylmalonate semialdehyde. L-3-Aminoisobutanoate + 2-Oxoglutarate <=> (S)-Methylmalonate semialdehyde + L-Glutamate (R04188, EC 2.6.1.22). Catalysed by 4-aminobutyrate aminotransferase / (S)-3-amino-2-methylpropionate transaminase / 5-aminovalerate transaminase: DMR38_10465.
